Organism: Lolium perenne
Source: MapMan bin assignment (PLAZA 5.0)

Genes assigned to this bin (1):
- V3.Lp_chr6_0G18646

MapMan bin: Protein modification > phosphorylation > protein kinase (VPS15)
Identifier: 18.4.18
Parent bin: Protein modification > phosphorylation
